A KEGG organism pathway
Organism: Helicobacter ailurogastricus (Prokaryotes > Bacteria > Campylobacterota > Helicobacter)
The steps and any description are KEGG's general ones. This genome's genes are matched to them by orthology.

Reaction sequence 1:
1) Acetyl-CoA <=> Acetyl phosphate. Acetyl-CoA + Orthophosphate <=> CoA + Acetyl phosphate (R00230, EC 2.3.1.8). Catalysed by phosphate acetyltransferase: ASB7_12420.
2) Acetyl phosphate <=> Acetate. ATP + Acetate <=> ADP + Acetyl phosphate (R00315, EC 2.7.2.1). Catalysed by acetate kinase: ackA (ASB7_12440).

Reaction sequence 2 (genes listed for only part of it):
1) Acetyl-CoA => Pyruvate. 2 Reduced ferredoxin + Acetyl-CoA + CO2 + 2 H+ <=> 2 Oxidized ferredoxin + Pyruvate + CoA (R01196, EC 1.2.7.1, 1.2.7.11). Catalysed by pyruvate ferredoxin oxidoreductase alpha subunit: porA (ASB7_01070); pyruvate ferredoxin oxidoreductase beta subunit: ASB7_01050, ASB7_01060; pyruvate ferredoxin oxidoreductase delta subunit: porD (ASB7_01080); pyruvate ferredoxin oxidoreductase gamma subunit: ASB7_01090; 2-oxoglutarate/2-oxoacid ferredoxin oxidoreductase subunit alpha: oorA (ASB7_04070); 2-oxoglutarate/2-oxoacid ferredoxin oxidoreductase subunit beta: oorB (ASB7_04080). Alternatively: Pyruvate + CoA + Oxidized flavodoxin <=> Acetyl-CoA + CO2 + Reduced flavodoxin (R10866, EC 1.2.8.1). Catalysed by pyruvate synthase (flavodoxin) subunit C: ASB7_01090; pyruvate synthase (flavodoxin) subunit D: porD.
2) Pyruvate => Phosphoenolpyruvate. ATP + Pyruvate + H2O <=> AMP + Phosphoenolpyruvate + Orthophosphate (R00199, EC 2.7.9.2). Catalysed by pyruvate, water dikinase: ASB7_10450.
3) Phosphoenolpyruvate => Oxaloacetate. Orthophosphate + Oxaloacetate <=> H2O + Phosphoenolpyruvate + CO2 (R00345, EC 4.1.1.31). Catalysed by phosphoenolpyruvate carboxylase: ppc (ASB7_02320).
4) Oxaloacetate => (S)-Malate. Reaction R00342. No gene is listed for this step.
5) (S)-Malate <=> Fumarate. (S)-Malate <=> Fumarate + H2O (R01082, EC 4.2.1.2). Catalysed by fumarate hydratase, class II: fumC (ASB7_14310).
6) Fumarate <=> Succinate. Quinone + Succinate <=> Hydroquinone + Fumarate (R02164, EC 1.3.5.1). Catalysed by succinate dehydrogenase flavoprotein subunit: frdA (ASB7_00350); succinate dehydrogenase iron-sulfur subunit: frdB (ASB7_00360); succinate dehydrogenase subunit C: frdC (ASB7_00340).
7) Succinate => Succinyl-CoA. Reaction R00405. No gene is listed for this step.
8) Succinyl-CoA => 2-Oxoglutarate. 2 Reduced ferredoxin + Succinyl-CoA + CO2 + 2 H+ <=> 2 Oxidized ferredoxin + 2-Oxoglutarate + CoA (R01197, EC 1.2.7.11, 1.2.7.3). Catalysed by 2-oxoglutarate/2-oxoacid ferredoxin oxidoreductase subunit alpha: oorA; 2-oxoglutarate/2-oxoacid ferredoxin oxidoreductase subunit beta: oorB; 2-oxoglutarate ferredoxin oxidoreductase subunit delta: oorD (ASB7_04060); 2-oxoglutarate ferredoxin oxidoreductase subunit gamma: oorC (ASB7_04090).
9) 2-Oxoglutarate => Isocitrate. Isocitrate + NADP+ <=> 2-Oxoglutarate + CO2 + NADPH + H+ (R00267, EC 1.1.1.42). Catalysed by isocitrate dehydrogenase: icd (ASB7_02850).
10) Isocitrate => cis-Aconitate. Isocitrate <=> cis-Aconitate + H2O (R01900, EC 4.2.1.3). Catalysed by aconitate hydratase 2 / 2-methylisocitrate dehydratase: acnB (ASB7_04760).
11) cis-Aconitate => Citrate. Citrate <=> cis-Aconitate + H2O (R01325, EC 4.2.1.3). Catalysed by aconitate hydratase 2 / 2-methylisocitrate dehydratase: acnB.
12) Citrate => (3S)-Citryl-CoA. Reaction R01322. No gene is listed for this step.
13) (3S)-Citryl-CoA => Oxaloacetate + Acetyl-CoA. Reaction R00354. No gene is listed for this step.

Further reactions:
* Acetyl-CoA => Malonyl-CoA. ATP + Acetyl-CoA + HCO3- <=> ADP + Orthophosphate + Malonyl-CoA (R00742, EC 6.4.1.2). Catalysed by acetyl-CoA carboxylase, biotin carboxylase subunit: ASB7_01870, ASB7_05000; acetyl-CoA carboxylase carboxyl transferase subunit alpha: accA (ASB7_05090); acetyl-CoA carboxylase carboxyl transferase subunit beta: accD (ASB7_11060); acetyl-CoA carboxylase biotin carboxyl carrier protein: ASB7_01880, ASB7_05010.
* Acetoacetyl-CoA => Acetyl-CoA. 2 Acetyl-CoA <=> CoA + Acetoacetyl-CoA (R00238, EC 2.3.1.9). Catalysed by acetyl-CoA C-acetyltransferase: atoB (ASB7_07460).
* 10-Formyltetrahydrofolate => 5,10-Methenyltetrahydrofolate. 5,10-Methenyltetrahydrofolate + H2O <=> 10-Formyltetrahydrofolate + H+ (R01655, EC 3.5.4.9). Catalysed by methylenetetrahydrofolate dehydrogenase (NADP+) / methenyltetrahydrofolate cyclohydrolase: folD (ASB7_11360).
* 5,10-Methenyltetrahydrofolate => 5,10-Methylenetetrahydrofolate. 5,10-Methylenetetrahydrofolate + NADP+ <=> 5,10-Methenyltetrahydrofolate + NADPH (R01220, EC 1.5.1.5). Catalysed by methylenetetrahydrofolate dehydrogenase (NADP+) / methenyltetrahydrofolate cyclohydrolase: folD.

The pathway described above: Carbon fixation pathways in prokaryotes - Helicobacter ailurogastricus
KEGG pathway hail00720
Class: Metabolism > Energy metabolism

Modules complete in this genome:
* Phosphate acetyltransferase-acetate kinase pathway, acetyl-CoA => acetate (M00579)
